Gut microbiome atlas model msp_1381: Glycolysis / Gluconeogenesis
Organism: Agathobaculum sp. Marseille-P4005 (metagenomic species pangenome msp_1381)
13 reactions.
The model file names no subsystems; reactions are grouped by the subsystem or pathway that their identifiers have in BiGG, VMH, KEGG or MetaCyc, so a group may be only a fragment of its pathway.

- 2-Phospho-D-glycerate ⇌ H2O + Phosphoenolpyruvate in the cytosol. 2-Phospho-D-glycerate hydro-lyase (EC 4.2.1.11), no gene assigned.
- ADP + Phosphoenolpyruvate → ATP + Pyruvate in the cytosol. ATP:pyruvate O2-phosphotransferase (EC 2.7.1.40), no gene assigned.
- CoA + Pyruvate + 2 Oxidizedferredoxin → CO2 + Acetyl-CoA + 2 H+ + 2 Reducedferredoxin in the cytosol. pyruvate:ferredoxin 2-oxidoreductase (CoA-acetylating) (EC 1.2.7.1), no gene assigned.
- Glucose-1-phosphate ⇌ D-glucose-6-phosphate in the cytosol. alpha-D-Glucose 1-phosphate 1,6-phosphomutase (EC 5.4.2.2, 5.4.2.5), no gene assigned.
- D-glucose-6-phosphate ⇌ beta-D-Glucose 6-phosphate in the cytosol. alpha-D-Glucose 6-phosphate ketol-isomerase (EC 5.1.3.15, 5.3.1.9), no gene assigned.
- beta-D-Glucose 6-phosphate ⇌ D-fructose-6-phosphate in the cytosol. beta-D-Glucose 6-phosphate ketol-isomerase (EC 5.3.1.9), no gene assigned.
- Glyceraldehyde3-phosphate ⇌ Glycerone-phosphate in the cytosol. D-Glyceraldehyde-3-phosphate ketol-isomerase (EC 5.3.1.1), no gene assigned.
- NAD + Phosphate + Glyceraldehyde3-phosphate ⇌ NADH + 1,3-Bisphospho-D-glycerate in the cytosol. D-Glyceraldehyde-3-phosphate:NAD+ oxidoreductase(phosphorylating) (EC 1.2.1.12, 1.2.1.13, 1.2.1.59), no gene assigned.
- ADP + 1,3-Bisphospho-D-glycerate → ATP + H+ + 3-Phosphoglycerate in the cytosol. ATP:3-phospho-D-glycerate 1-phosphotransferase (EC 2.7.2.3), no gene assigned.
- 2-Phospho-D-glycerate ⇌ 3-Phosphoglycerate in the cytosol. 2-Phospho-D-glycerate 2,3-phosphomutase (EC 5.4.2.1, 5.4.2.4), no gene assigned.
- D-Glucose ⇌ beta-D-Glucose in the cytosol. alpha-D-Glucose 1-epimerase (EC 5.1.3.3), no gene assigned.
- ATP + beta-D-Glucose → ADP + beta-D-Glucose 6-phosphate in the cytosol. ATP:D-glucose 6-phosphotransferase (EC 2.7.1.1, 2.7.1.2), no gene assigned.
- D-Glucose + H+ + Protein N-pros-phosphohistidine → D-glucose-6-phosphate + Protein histidine in the cytosol. Protein-N(pai)-phosphohistidine:sugar N(pai)-phosphotransferase (EC 2.7.1.69), no gene assigned.